A KEGG organism pathway
Organism: Mycolicibacterium thermoresistibile (Prokaryotes > Bacteria > Actinomycetota > Mycolicibacterium)
Genes are placed on KEGG's reference pathway by orthology. The organism may not use every step.

[Reactions]
  Cholesterol => Cholest-4-en-3-one. Cholesterol + Oxygen <=> Cholest-4-en-3-one + Hydrogen peroxide (R01459, EC 1.1.3.6). Catalysed by cholesterol oxidase: choA (4412656_00282), choD_1 (4412656_00477), choD_2 (4412656_01056).
  Cholest-4-en-3-one => Delta4-Dafachronic acid. Cholest-4-en-3-one + 6 Reduced ferredoxin + 6 H+ + 3 Oxygen <=> Delta4-Dafachronic acid + 6 Oxidized ferredoxin + 4 H2O (R11357, EC 1.14.15.29). Catalysed by cholest-4-en-3-one 26-monooxygenase: 4412656_02324, 4412656_03978, cyp125 (4412656_04060).
  Androstenedione => Androsta-1,4-diene-3,17-dione. Androstenedione + Acceptor <=> Androsta-1,4-diene-3,17-dione + Reduced acceptor (R09884, EC 1.3.99.4). Catalysed by 3-oxosteroid 1-dehydrogenase: kstD_1 (4412656_00940), kstD_2 (4412656_00942), kstD_3 (4412656_02901), kstD_4 (4412656_03103), ksdD (4412656_04053).
  Androsta-1,4-diene-3,17-dione => 9alpha-Hydroxyandrosta-1,4-diene-3,17-dione. Androsta-1,4-diene-3,17-dione + 2 Reduced ferredoxin + 2 H+ + Oxygen <=> 9alpha-Hydroxyandrosta-1,4-diene-3,17-dione + 2 Oxidized ferredoxin + H2O (R09860, EC 1.14.15.30). Catalysed by 3-ketosteroid 9alpha-monooxygenase subunit A: kshA_4 (4412656_00943), kshA_8 (4412656_04042); 3-ketosteroid 9alpha-monooxygenase subunit B: hmp_2 (4412656_00961), hmp_3 (4412656_03040), hmp_6 (4412656_04095).
  3-Hydroxy-9,10-secoandrosta-1,3,5(10)-triene-9,17-dione => 3,4-Dihydroxy-9,10-secoandrosta-1,3,5(10)-triene-9,17-dione. 3-Hydroxy-9,10-secoandrosta-1,3,5(10)-triene-9,17-dione + Reduced FMN + Oxygen <=> 3,4-Dihydroxy-9,10-secoandrosta-1,3,5(10)-triene-9,17-dione + FMN + H2O (R09819, EC 1.14.14.12). Catalysed by 3-hydroxy-9,10-secoandrosta-1,3,5(10)-triene-9,17-dione monooxygenase: hsaA_1 (4412656_00960), hsaA_3 (4412656_01361), hsaA_5 (4412656_04094); 3-hydroxy-9,10-secoandrosta-1,3,5(10)-triene-9,17-dione monooxygenase reductase component: hsaB_2 (4412656_04091).
  3,4-Dihydroxy-9,10-secoandrosta-1,3,5(10)-triene-9,17-dione => 3-Hydroxy-5,9,17-trioxo-4,5:9,10-disecoandrosta-1(10),2-dien-4-oate. 3,4-Dihydroxy-9,10-secoandrosta-1,3,5(10)-triene-9,17-dione + Oxygen <=> 3-Hydroxy-5,9,17-trioxo-4,5:9,10-disecoandrosta-1(10),2-dien-4-oate (R04597, EC 1.13.11.25). Catalysed by 3,4-dihydroxy-9,10-secoandrosta-1,3,5(10)-triene-9,17-dione 4,5-dioxygenase: bphC (4412656_00959), hsaC (4412656_04092).
  3-Hydroxy-5,9,17-trioxo-4,5:9,10-disecoandrosta-1(10),2-dien-4-oate => 3-[(3aS,4S,7aS)-7a-Methyl-1,5-dioxo-octahydro-1H-inden-4-yl]propanoate. 3-Hydroxy-5,9,17-trioxo-4,5:9,10-disecoandrosta-1(10),2-dien-4-oate + H2O <=> 3-[(3aS,4S,7aS)-7a-Methyl-1,5-dioxo-octahydro-1H-inden-4-yl]propanoate + (2Z,4Z)-2-Hydroxyhexa-2,4-dienoate (R09883, EC 3.7.1.17). Catalysed by 4,5:9,10-diseco-3-hydroxy-5,9,17-trioxoandrosta-1(10),2-diene-4-oate hydrolase: hsaD_3 (4412656_04093).
  3-[(3aS,4S,7aS)-7a-Methyl-1,5-dioxo-octahydro-1H-inden-4-yl]propanoate => 3-[(3aS,4S,7aS)-7a-Methyl-1,5-dioxo-octahydro-1H-inden-4-yl]propanoyl-CoA. ATP + 3-[(3aS,4S,7aS)-7a-Methyl-1,5-dioxo-octahydro-1H-inden-4-yl]propanoate + CoA <=> AMP + Diphosphate + 3-[(3aS,4S,7aS)-7a-Methyl-1,5-dioxo-octahydro-1H-inden-4-yl]propanoyl-CoA (R10769, EC 6.2.1.41). Catalysed by HIP---CoA ligase: fadD_12 (4412656_02988), fadD_18 (4412656_04084).
  3-[(3aS,4S,7aS)-7a-Methyl-1,5-dioxo-octahydro-1H-inden-4-yl]propanoyl-CoA <=> 3-[(3aS,4S,5R,7aS)-5-Hydroxy-7a-methyl-1-oxooctahydro-1H-inden-4-yl]propanoyl-CoA (R13475, EC 1.1.-.-). Catalysed by hydroxylacyl dehydrogenase: lvr_4 (4412656_04082).
  3-[(3aS,4S,5R,7aS)-5-Hydroxy-7a-methyl-1-oxooctahydro-1H-inden-4-yl]propanoyl-CoA => (2E)-3-[(3aS,4S,5R,7aS)-5-Hydroxy-7a-methyl-1-oxooctahydro-1H-inden-4-yl]prop-2-enoyl-CoA. 3-[(3aS,4S,5R,7aS)-5-Hydroxy-7a-methyl-1-oxooctahydro-1H-inden-4-yl]propanoyl-CoA + Acceptor <=> (2E)-3-[(3aS,4S,5R,7aS)-5-Hydroxy-7a-methyl-1-oxooctahydro-1H-inden-4-yl]prop-2-enoyl-CoA + Reduced acceptor (R13476, EC 1.3.99.-). Catalysed by 5OH-HIP-CoA dehydrogenase: 4412656_04087; 5OH-HIP-CoA dehydrogenase: 4412656_04083.
  (2E)-3-[(3aS,4S,5R,7aS)-5-Hydroxy-7a-methyl-1-oxooctahydro-1H-inden-4-yl]prop-2-enoyl-CoA => 3-[(3aS,4S,5R,7aS)-5-Hydroxy-7a-methyl-1-oxooctahydro-1H-inden-4-yl]-3-hydroxypropanoyl-CoA. (2E)-3-[(3aS,4S,5R,7aS)-5-Hydroxy-7a-methyl-1-oxooctahydro-1H-inden-4-yl]prop-2-enoyl-CoA + H2O <=> 3-[(3aS,4S,5R,7aS)-5-Hydroxy-7a-methyl-1-oxooctahydro-1H-inden-4-yl]-3-hydroxypropanoyl-CoA (R13477, EC 4.2.1.-). Catalysed by enoyl-CoA hydratase: 4412656_00409, 4412656_01273, 4412656_01408.
  3-[(3aS,4S,5R,7aS)-5-Hydroxy-7a-methyl-1-oxooctahydro-1H-inden-4-yl]-3-hydroxypropanoyl-CoA <=> 3-[(3aS,4S,5R,7aS)-5-Hydroxy-7a-methyl-1-oxooctahydro-1H-inden-4-yl]-3-oxopropanoyl-CoA (R13478). Catalysed by 3-hydroxyl acyl-CoA dehydrogenase: 4412656_04066.
  3-[(3aS,4S,5R,7aS)-5-Hydroxy-7a-methyl-1-oxooctahydro-1H-inden-4-yl]-3-oxopropanoyl-CoA => Acetyl-CoA + (3aS,4S,5R,7aS)-5-Hydroxy-7a-methyl-1-oxooctahydro-1H-indene-4-carboxyl-CoA. 3-[(3aS,4S,5R,7aS)-5-Hydroxy-7a-methyl-1-oxooctahydro-1H-inden-4-yl]-3-oxopropanoyl-CoA + CoA <=> (3aS,4S,5R,7aS)-5-Hydroxy-7a-methyl-1-oxooctahydro-1H-indene-4-carboxyl-CoA + Acetyl-CoA (R13479, EC 2.3.1.16). Catalysed by acetyl-CoA acyltransferase: paaJ (4412656_00431), fadA_2 (4412656_00714), fadA6_2 (4412656_03068), fadA_3 (4412656_03466), fadA5 (4412656_04061), pcaF_5 (4412656_04080).
  (3aS,4S,5R,7aS)-5-Hydroxy-7a-methyl-1-oxooctahydro-1H-indene-4-carboxyl-CoA <=> (7aS)-7a-Methyl-1,5-dioxo-2,3,5,6,7,7a-hexahydro-1H-indene-4-carboxyl-CoA (R13480). Catalysed by hydroxylacyl dehydrogenase: lvr_4; acyl-CoA dehydrogenase: 4412656_04071.
  (7aS)-7a-Methyl-1,5-dioxo-2,3,5,6,7,7a-hexahydro-1H-indene-4-carboxyl-CoA => (3R)-2-(2-carboxyethyl)-3-methyl-6-oxocyclohex-1-ene-1-carboxyl-CoA. (7aS)-7a-Methyl-1,5-dioxo-2,3,5,6,7,7a-hexahydro-1H-indene-4-carboxyl-CoA + H2O <=> (3R)-2-(2-carboxyethyl)-3-methyl-6-oxocyclohex-1-ene-1-carboxyl-CoA (R13481, EC 4.1.-.-). Catalysed by HIEC-CoA hydrolase: caiD_11 (4412656_04068).
  (3R)-2-(2-carboxyethyl)-3-methyl-6-oxocyclohex-1-ene-1-carboxyl-CoA => 9-Carboxy-6-methyl-3,7-dioxononanoyl-CoA. (3R)-2-(2-carboxyethyl)-3-methyl-6-oxocyclohex-1-ene-1-carboxyl-CoA + H2O <=> 9-Carboxy-6-methyl-3,7-dioxononanoyl-CoA (R13482, EC 4.1.-.-). Catalysed by COCHEA-CoA hydrolase alpha subunit: gctA (4412656_04069); COCHEA-CoA hydrolase beta subunit: gctB (4412656_04070).
  9-Carboxy-6-methyl-3,7-dioxononanoyl-CoA => Acetyl-CoA + 7-Carboxy-4-methyl-5-oxoheptanoyl-CoA. 9-Carboxy-6-methyl-3,7-dioxononanoyl-CoA + CoA <=> 7-Carboxy-4-methyl-5-oxoheptanoyl-CoA + Acetyl-CoA (R13483, EC 2.3.1.16). Catalysed by acetyl-CoA acyltransferase: paaJ, fadA_2, fadA6_2, fadA_3, fadA5, pcaF_5.
  7-Carboxy-4-methyl-5-oxoheptanoyl-CoA => (2E)-7-Carboxy-4-methyl-5-oxohept-2-enoyl-CoA. 7-Carboxy-4-methyl-5-oxoheptanoyl-CoA + Acceptor <=> (2E)-7-Carboxy-4-methyl-5-oxohept-2-enoyl-CoA + Reduced acceptor (R13484, EC 1.3.99.-). Catalysed by acyl-CoA dehydrogenase: caiA_8 (4412656_04085); acyl-CoA dehydrogenase: 4412656_04086.
  (2E)-7-Carboxy-4-methyl-5-oxohept-2-enoyl-CoA => 7-Carboxy-3-hydroxy-4-methyl-5-oxoheptanoyl-CoA. (2E)-7-Carboxy-4-methyl-5-oxohept-2-enoyl-CoA + H2O <=> 7-Carboxy-3-hydroxy-4-methyl-5-oxoheptanoyl-CoA (R13485, EC 4.2.1.-). Catalysed by enoyl-CoA hydratase: fcbB2_1 (4412656_00799), fcbB2_3 (4412656_01303), echA8_20 (4412656_03081), fcbB2_5 (4412656_04009).
  Delta4-Dafachronic acid => (25S)-3-Oxocholest-4-en-26-oyl-CoA. ATP + Delta4-Dafachronic acid + CoA <=> AMP + Diphosphate + (25S)-3-Oxocholest-4-en-26-oyl-CoA (R10770, EC 6.2.1.42). Catalysed by 3-oxocholest-4-en-26-oate---CoA ligase: 4412656_01433, 4412656_01448, 4412656_02213, 4412656_04032.
  (25S)-3-Oxocholest-4-en-26-oyl-CoA => 3-Oxocholest-4,24-dien-26-oyl-CoA. (25S)-3-Oxocholest-4-en-26-oyl-CoA + Acceptor <=> 3-Oxocholest-4,24-dien-26-oyl-CoA + Reduced acceptor (R13463, EC 1.3.99.-). Catalysed by 3-oxocholest-4-en-26-oyl-CoA dehydrogenase alpha subunit: 4412656_01269, fadE26 (4412656_04026); 3-oxocholest-4-en-26-oyl-CoA dehydrogenase beta subunit: caiA_2 (4412656_01266), 4412656_04027.
  Cholest-4-en-3-one => (25R)-3-Oxocholest-4-en-26-oate. Cholest-4-en-3-one + 6 Reduced [2Fe-2S] ferredoxin + 3 Oxygen <=> (25R)-3-Oxocholest-4-en-26-oate + 6 Oxidized [2Fe-2S] ferredoxin + 4 H2O (R11361, EC 1.14.15.28). Catalysed by cholest-4-en-3-one 26-monooxygenase: 4412656_04035.
  (25R)-3-Oxocholest-4-en-26-oate => (25R)-3-Oxocholest-4-en-26-oyl-CoA. (25R)-3-Oxocholest-4-en-26-oate + ATP + CoA <=> (25R)-3-Oxocholest-4-en-26-oyl-CoA + AMP + Diphosphate (R13461, EC 6.2.1.42). Catalysed by 3-oxocholest-4-en-26-oate---CoA ligase: 4412656_01433, 4412656_01448, 4412656_02213, 4412656_04032.
  (25R)-3-Oxocholest-4-en-26-oyl-CoA <=> (25S)-3-Oxocholest-4-en-26-oyl-CoA (R13462, EC 5.1.99.4). Catalysed by alpha-methylacyl-CoA racemase: frc_17 (4412656_03457).
  Cholesterol => Cholest-4-en-3-one. Cholesterol + NAD+ <=> Cholest-4-en-3-one + NADH + H+ (R09920, EC 1.1.1.145, 5.3.3.1). Catalysed by 3beta-hydroxy-Delta5-steroid dehydrogenase / steroid Delta-isomerase: 4412656_03537.
  5alpha-Androstane-3,17-dione => Androstenedione. 5alpha-Androstane-3,17-dione + Acceptor <=> Androstenedione + Reduced acceptor (R01834, EC 1.3.99.5). Catalysed by 3-oxo-5alpha-steroid 4-dehydrogenase: ifcA_1 (4412656_00946).
  5-Androstene-3,17-dione <=> Androstenedione (R09955, EC 5.3.3.1). Catalysed by steroid Delta-isomerase: ksi_2 (4412656_03575), 4412656_03992.
  3,24-Dioxocholest-4-en-26-oyl-CoA => Propanoyl-CoA + 3-Oxochol-4-en-24-oyl-CoA. 3,24-Dioxocholest-4-en-26-oyl-CoA + CoA <=> 3-Oxochol-4-en-24-oyl-CoA + Propanoyl-CoA (R13467, EC 2.3.1.16). Catalysed by acetyl-CoA acyltransferase: paaJ, fadA_2, fadA6_2, fadA_3, fadA5, pcaF_5.
  3-Oxochol-4-en-24-oyl-CoA => 3-Oxochol-4,22-dien-24-oyl-CoA. 3-Oxochol-4-en-24-oyl-CoA + Acceptor <=> 3-Oxochol-4,22-dien-24-oyl-CoA + Reduced acceptor (R13468, EC 1.3.99.-). Catalysed by 3-oxochol-4-en-24-oyl-CoA dehydrogenase: bbsG_10 (4412656_04100).
  3-Oxochol-4,22-dien-24-oyl-CoA => (22S)-Hydroxy-3-oxochol-4-en-24-oyl-CoA. 3-Oxochol-4,22-dien-24-oyl-CoA + H2O <=> (22S)-Hydroxy-3-oxochol-4-en-24-oyl-CoA (R13469). Catalysed by 3-oxochol-4,22-dien-24-oyl-CoA hydratase (S-form): 4412656_04054.
  (22S)-Hydroxy-3-oxochol-4-en-24-oyl-CoA => 3,22-Dioxochol-4-en-24-oyl-CoA. (22S)-Hydroxy-3-oxochol-4-en-24-oyl-CoA + NAD+ <=> 3,22-Dioxochol-4-en-24-oyl-CoA + NADH + H+ (R13470, EC 1.1.1.-). Catalysed by (22S)-hydroxy-3-oxochol-4-en-24-oyl-CoA dehydrogenase: 4412656_04024.
  3,22-Dioxochol-4-en-24-oyl-CoA => Acetyl-CoA + 3-Oxopregnene-20-carboxyl-CoA. 3,22-Dioxochol-4-en-24-oyl-CoA + CoA <=> 3-Oxopregnene-20-carboxyl-CoA + Acetyl-CoA (R13471, EC 2.3.1.16). Catalysed by acetyl-CoA acyltransferase: paaJ, fadA_2, fadA6_2, fadA_3, fadA5, pcaF_5.
  3-Oxopregnene-20-carboxyl-CoA => 3-Oxo-4,17-pregnadiene-20-carboxyl-CoA. 3-Oxopregnene-20-carboxyl-CoA + Acceptor <=> 3-Oxo-4,17-pregnadiene-20-carboxyl-CoA + Reduced acceptor (R13472). Catalysed by 3-oxo-4-pregnene-20-carboxyl-CoA dehydrogenase alpha subunit: caiA_7 (4412656_04059); 3-oxo-4-pregnene-20-carboxyl-CoA dehydrogenase beta subunit: 4412656_04058.
  3-Oxo-4,17-pregnadiene-20-carboxyl-CoA => 17-Hydroxy-3-oxo-4-pregnene-20-carboxyl-CoA. 3-Oxo-4,17-pregnadiene-20-carboxyl-CoA + H2O <=> 17-Hydroxy-3-oxo-4-pregnene-20-carboxyl-CoA (R13473, EC 4.2.1.-). Catalysed by 3-oxo-4,17-pregnadiene-20-carboxyl-CoA hydratase alpha subunit: 4412656_04057; 3-oxo-4,17-pregnadiene-20-carboxyl-CoA hydratase beta subunit: 4412656_04056.
  17-Hydroxy-3-oxo-4-pregnene-20-carboxyl-CoA => Propanoyl-CoA + Androstenedione. 17-Hydroxy-3-oxo-4-pregnene-20-carboxyl-CoA <=> Androstenedione + Propanoyl-CoA (R13474, EC 4.1.3.-). Catalysed by 17-hydroxy-3-oxo-4-pregnene-20-carboxyl-CoA lyase: ltp (4412656_04055).

[Compounds on the reference map, across all species]
Pyruvate; Acetyl-CoA; Succinyl-CoA; Propanoyl-CoA; Cholesterol; Androstenedione; Propanal; Testosterone; Cholest-4-en-3-one; 5alpha-Androstane-3,17-dione; Dehydroepiandrosterone; 3,4-Dihydroxy-9,10-secoandrosta-1,3,5(10)-triene-9,17-dione; 3-Hydroxy-5,9,17-trioxo-4,5:9,10-disecoandrosta-1(10),2-dien-4-oate; 4-Hydroxy-2-oxohexanoic acid; Epiandrosterone; 2-Hydroxy-cis-hex-2,4-dienoate; 9alpha-Hydroxyandrosta-1,4-diene-3,17-dione; 3-Hydroxy-9,10-secoandrosta-1,3,5(10)-triene-9,17-dione; Androsta-1,4-diene-3,17-dione; 3-[(3aS,4S,7aS)-7a-Methyl-1,5-dioxo-octahydro-1H-inden-4-yl]propanoate; 5-Androstene-3,17-dione; 3-[(3aS,4S,7aS)-7a-Methyl-1,5-dioxo-octahydro-1H-inden-4-yl]propanoyl-CoA; (25R)-3-Oxocholest-4-en-26-oate; (25S)-3-Oxocholest-4-en-26-oyl-CoA; Delta4-Dafachronic acid; 3-Oxochol-4-en-24-oyl-CoA; 3-[(3aS,4S,5R,7aS)-5-Hydroxy-7a-methyl-1-oxooctahydro-1H-inden-4-yl]propanoyl-CoA; (2E)-3-[(3aS,4S,5R,7aS)-5-Hydroxy-7a-methyl-1-oxooctahydro-1H-inden-4-yl]prop-2-enoyl-CoA; 3-[(3aS,4S,5R,7aS)-5-Hydroxy-7a-methyl-1-oxooctahydro-1H-inden-4-yl]-3-hydroxypropanoyl-CoA; 3-[(3aS,4S,5R,7aS)-5-Hydroxy-7a-methyl-1-oxooctahydro-1H-inden-4-yl]-3-oxopropanoyl-CoA; (3aS,4S,5R,7aS)-5-Hydroxy-7a-methyl-1-oxooctahydro-1H-indene-4-carboxyl-CoA; (7aS)-7a-Methyl-1,5-dioxo-2,3,5,6,7,7a-hexahydro-1H-indene-4-carboxyl-CoA; 3-Oxocholest-4,24-dien-26-oyl-CoA; (25R)-3-Oxocholest-4-en-26-oyl-CoA; 24-Hydroxy-3-oxocholest-4-en-26-oyl-CoA; 3,24-Dioxocholest-4-en-26-oyl-CoA; 3-Oxochol-4,22-dien-24-oyl-CoA; (22S)-Hydroxy-3-oxochol-4-en-24-oyl-CoA; 3,22-Dioxochol-4-en-24-oyl-CoA; 3-Oxopregnene-20-carboxyl-CoA; 3-Oxo-4,17-pregnadiene-20-carboxyl-CoA; 17-Hydroxy-3-oxo-4-pregnene-20-carboxyl-CoA; (3R)-2-(2-carboxyethyl)-3-methyl-6-oxocyclohex-1-ene-1-carboxyl-CoA; 9-Carboxy-6-methyl-3,7-dioxononanoyl-CoA; 7-Carboxy-4-methyl-5-oxoheptanoyl-CoA; (2E)-7-Carboxy-4-methyl-5-oxohept-2-enoyl-CoA; 7-Carboxy-3-hydroxy-4-methyl-5-oxoheptanoyl-CoA; 7-Carboxy-4-methyl-3,5-dioxoheptanoyl-CoA; 5-Carboxy-2-methyl-3-oxopentanoyl-CoA

This pathway is Steroid degradation - Mycolicibacterium thermoresistibile.
KEGG pathway mthn00984
Class: Metabolism > Xenobiotics biodegradation and metabolism

[Related pathways]
  Glycolysis / Gluconeogenesis; Citrate cycle (TCA cycle); Steroid biosynthesis; Propanoate metabolism
